Organism: Polynucleobacter tropicus. Proteins placed by automatic annotation (unreviewed entries).

Sub-pathway: malonyl-CoA from acetyl-CoA
Step 1 of 1: biotin carboxylase (EC 6.3.4.14). Genes: accC (DCO17_01085, A0A6M9PNM1)
  N(6)-biotinyl-L-lysyl-[protein] + hydrogencarbonate + ATP = N(6)-carboxybiotinyl-L-lysyl-[protein] + ADP + phosphate + H(+) [RHEA:13501]
Step 1 of 1: acetyl-CoA carboxytransferase (EC 2.1.3.15). Genes: accA (DCO17_05730, A0A6M9PWX2), accD (DCO17_06090, A0A6M9Q710)
  N(6)-carboxybiotinyl-L-lysyl-[protein] + acetyl-CoA = N(6)-biotinyl-L-lysyl-[protein] + malonyl-CoA [RHEA:54728]

Not placed at a step:
Member: propionyl-CoA carboxylase (EC 6.4.1.3). Genes: accC (DCO17_05510, A0A6M9Q3F7)
  propanoyl-CoA + hydrogencarbonate + ATP = (S)-methylmalonyl-CoA + ADP + phosphate + H(+) [RHEA:23720]

Pathway: malonyl-CoA biosynthesis (lipid metabolism) in Polynucleobacter tropicus.
